MapMan bin: Carbohydrate metabolism > starch metabolism > degradation > phosphorylation > glucan, water dikinase (GWD)
Species: Oryza brachyantha
Database: MapMan bin assignment (PLAZA 5.0)
Identifier: 3.2.3.1.1
Parent bin: Carbohydrate metabolism > starch metabolism > degradation > phosphorylation

Genes assigned to this bin (1):
- OB06G22910
